TPST1: predicted functional interactions
Reactome functional interaction network. Organism: Homo sapiens.

TPST1 has a predicted functional interaction (classifier score) with TPST2 (0.89).